One subsystem of 472705.4 (emmamglass/ProbioticsAndWomensHealth), a genome-scale metabolic model of Pantoea conspicua: 11 reactions and 13 genes.
The model file names no subsystems; reactions are grouped by the subsystem or pathway that their identifiers have in BiGG, VMH, KEGG or MetaCyc, so a group may be only a fragment of its pathway.
Gene identifiers with a prefix, such as ppse:BN5_3061, appear to be sequence matches in KEGG and can belong to other species.

1. 4-Carboxymethylbut-3-en-4-olide enol-lactonohydrolase, EC 3.1.1.24
   3-oxoadipate-enol-lactone + H2O ⇌ 3-Oxoadipate + H+  (cytosol)
   Genes: ppse:BN5_3061

2. Catechol:oxygen 2,3-oxidoreductase(decyclizing), EC 1.13.11.2
   Catechol + O2 → 2-Hydroxymuconic semialdehyde + H+  (cytosol)
   Genes: kln:LH22_12850

3. 2-Hydroxymuconate-Semialdehyde Formylhydrolase, EC 3.7.1.9
   H2O + 2-Hydroxymuconic semialdehyde → Formate + H+ + Oxopent-4-enoate  (cytosol)
   Genes: bpsl:WS57_12140

4. 2,3-dihydroxybenzenesulfonate 2,3-dioxygenase, EC 1.13.11.2
   3-Sulfocatechol + H2O + O2 → 2-Hydroxymuconate + 2 H+ + Sulfite  (cytosol)
   Genes: kln:LH22_12850

5. 4-Hydroxy-4-Methyl-2-Oxoglutarate Pyruvate-Lyase (Pyruvate-Forming), EC 4.1.3.17
   Parapyruvate ⇌ 2 Pyruvate  (cytosol)
   Genes: pao:Pat9b_5775 or mll:B1R94_23490

6. 4-Carboxy-4-Hydroxy-2-Oxoadipate Oxaloacetate-Lyase (Pyruvate-Forming), EC 4.1.3.17
   4-Carboxy-4-hydroxy-2-oxoadipate ⇌ Pyruvate + Oxaloacetate  (cytosol)
   Genes: pao:Pat9b_5775 or mll:B1R94_23490

7. 3-hydroxypimeloyl-CoA:NAD+ oxidoreductase, EC 1.1.1.259
   3-Hydroxypimelyl-CoA + NAD ⇌ 3-Ketopimelyl-CoA + NADH + H+  (cytosol)
   Genes: pagc:BEE12_07725 or pva:Pvag_2148 or pagc:BEE12_01355

8. dicarboxylate 3oxoacyl-coa thiolase (c7:0), EC 2.3.1.-
   3-Ketopimelyl-CoA + CoA ⇌ Glutaryl-CoA + Acetyl-CoA  (cytosol)
   Genes: pagc:BEE12_01360 or pagc:BEE12_07720

9. rxn03864, EC 1.1.1.-
   2-Hydroxycyclohexane-1-carboxyl-CoA + NAD → 2-Oxocyclohexane-1-carbonyl-CoA + NADH + H+  (cytosol)
   Genes: gob:Gobs_1718

10. 2-Hydroxy-4-oxobutane-1,2,4-tricarboxylate 2,3-hydro-lyase, EC 4.2.1.83
   4-Carboxy-4-hydroxy-2-oxoadipate ⇌ 4-Oxalomesaconate + H2O  (cytosol)
   Genes: kmi:VW41_14220

11. rxn07630, EC 5.3.3.10
   4-Oxalomesaconate ⇌ 4-Carboxy-2-hydroxyhexa-2,4-dienedioate  (cytosol)
   Genes: kmi:VW41_14210

Genes: pagc:BEE12_01360, pagc:BEE12_07720, ppse:BN5_3061, kln:LH22_12850, bpsl:WS57_12140, pao:Pat9b_5775, mll:B1R94_23490, pagc:BEE12_07725, pva:Pvag_2148, pagc:BEE12_01355, kmi:VW41_14210, gob:Gobs_1718, kmi:VW41_14220

Subsystem: Benzoate degradation